Organism: Mus musculus (translated from human by orthology)
Evidence: text mining, prediction, high-throughput screens or automatic expansion of pathway diagrams; not curated as such by hand

Text-mined or predicted regulation:
1. E2f4 (Transcription factor E2F4) regulates transcription of [this gene product] [HTRIdb, PAZAR, DoRothEA confidence D; PMID 17531812]
2. Transcription factors without a cited paper, each regulates transcription of [this gene product]: Cebpa, Ctcf, Egr1, Ets1, Fos, Foxa1, Gata3, Hnf4a, Mitf, Sox2, Stat1, Tfap2c [PAZAR, DoRothEA confidence D]; Irf3 [ReMap, DoRothEA confidence D]; Nfya [ENCODE-proximal]; Nfyb [ENCODE-proximal, ReMap, DoRothEA confidence D]; Tp53 [ARACNe-GTEx, PAZAR, DoRothEA confidence D]

Target: Ggct
Identifier: Q9D7X8
Protein name: Gamma-glutamylcyclotransferase